MapMan bin: Photosynthesis > photophosphorylation > photosystem II > assembly > psbA-translation activator (HCF173)
Species: Triticum aestivum
Database: MapMan bin assignment (PLAZA 5.0)
Identifier: 1.1.1.3.19
Parent bin: Photosynthesis > photophosphorylation > photosystem II > assembly

Genes assigned to this bin (3):
- LOC123148589 (protein HIGH CHLOROPHYLL FLUORESCENCE PHENOTYPE 173, chloroplastic)
- LOC123156704 (protein HIGH CHLOROPHYLL FLUORESCENCE PHENOTYPE 173, chloroplastic)
- LOC123166969 (protein HIGH CHLOROPHYLL FLUORESCENCE PHENOTYPE 173, chloroplastic)
